One subsystem of 2490856.3 (emmamglass/ProbioticsAndWomensHealth), a genome-scale metabolic model of Paenibacillus oralis: 3 reactions and 4 genes.
The model file names no subsystems; reactions are grouped by the subsystem or pathway that their identifiers have in BiGG, VMH, KEGG or MetaCyc, so a group may be only a fragment of its pathway.
Identifiers like mgi:Mflv_2468 are KEGG genes, often of other species, which seem to stand in for this genome's matching genes.

reaction | equation | compartment | EC | gene rule | PMID
Androsta-1,4-Diene-3,17-Dione,Nadh:Oxygen Oxidoreductase (9Alpha-Hydroxylating) | 1,4-Androstadiene-3,17-dione + NADH + O2 + H+ → 9alpha-Hydroxyandrosta-1,4-diene-3,17-dione + H2O + NAD | cytosol | 1.14.13.142 | mgi:Mflv_2468 | -
Cholesterol:Nad+ 3-Oxidoreductase | Cholesterol + NAD ⇌ Cholestenone + NADH + H+ | cytosol | 1.1.1.145, 5.3.3.1 | kbs:EPA93_33540 | -
4,5:9,10-Diseco-3-Hydroxy-5,9,17-Trioxoandrosta-1(10),2-Diene-4-Oate Hydrolase ( (2Z,4Z)-2-Hydroxyhexa-2,4-Dienoate-Forming) | 3-Hydroxy-5,9,17-trioxo-4,5:9,10-disecoandrosta-1(10),2-dien-4-oate + H2O → 3-[(3aS,4S,7aS)-7a-methyl-1,5-dioxo-octahydro-1H-inden-4-yl]propanoate + (2Z,4Z)-2-hydroxyhexa-2,4-dienoate + H+ | cytosol | 3.7.1.17 | bcon:NL30_04160 or psil:PMA3_11770 | -

Genes: mgi:Mflv_2468, kbs:EPA93_33540, bcon:NL30_04160, psil:PMA3_11770

Subsystem: Steroid degradation